Organism: Medicago truncatula
Source: MapMan bin assignment (PLAZA 5.0)

Genes assigned to this bin (2):
- Medtr1g115215
- Medtr2g012830

MapMan bin: Chromatin organisation > nucleosome remodeling > other chromatin remodeling activities > Rad5/16-like group > chromatin remodeling factor (Ris1)
Identifier: 12.4.8.3.3
Parent bin: Chromatin organisation > nucleosome remodeling > other chromatin remodeling activities > Rad5/16-like group
